Carnitine metabolism in Burkholderia mayonis

Class: Amine and polyamine metabolism. Proteins placed by automatic annotation (unreviewed entries).

Member: carnitine 3-dehydrogenase (EC 1.1.1.108). Genes: WS70_20325 (A0A1B4FKK9)
  carnitine + NAD(+) = 3-dehydrocarnitine + NADH + H(+) [RHEA:19265]
